MapMan bin: Carbohydrate metabolism > mannose metabolism > phosphosugar phosphatase
Species: Hordeum vulgare
Database: MapMan bin assignment (PLAZA 5.0)
Identifier: 3.6.4
Parent bin: Carbohydrate metabolism > mannose metabolism

Genes assigned to this bin (5):
- Horvu_MOREX_1H01G346600
- Horvu_MOREX_2H01G452100
- Horvu_MOREX_2H01G452200
- Horvu_MOREX_5H01G385900
- Horvu_MOREX_7H01G022500
